Aromatic Compounds Degradation, Toluene Pathway in Geobacter lovleyi SZ
Subsystem of EMBL GEMs Geobacter lovleyi SZ, a genome-scale metabolic model of Geobacter lovleyi SZ. It holds 3 reactions and 1 gene.
The model file names no subsystems; reactions are grouped by the subsystem or pathway that their identifiers have in BiGG, VMH, KEGG or MetaCyc, so a group may be only a fragment of its pathway.

1. Catechol 2 3 dioxygenase (CAT23DOX), EC 1.13.11.2
   O2 + Catechol -> 2-Hydroxymuconate semialdehyde  (cytosol)

2. 2 hydroxymuconic semi aldehyde (HMSH), EC 3.7.1.9
   H2O + 2-Hydroxymuconate semialdehyde -> Formate + 2 H+ + 2-Oxopent-4-enoate  (cytosol)
   Genes: WP_012470320.1

3. Toluene monooxygenase  pWW0 (XMO), EC 1.14.13, 1.14.13.
   H+ + NADH + O2 + Toluene -> H2O + NAD+ + Benzyl alcohol  (cytosol)